Pathway: Teichoic acid biosynthesis - Klebsiella terrigena
KEGG pathway rtg00552
Organism: Klebsiella terrigena (Prokaryotes > Bacteria > Enterobacteria > Klebsiella)
The steps and any description are KEGG's general ones. This genome's genes are matched to them by orthology.
Class: Metabolism > Glycan biosynthesis and metabolism

[Reactions]
di-trans,poly-cis-Undecaprenyl diphosphate => di-trans,poly-cis-Undecaprenyl phosphate. di-trans,poly-cis-Undecaprenyl diphosphate + H2O <=> di-trans,poly-cis-Undecaprenyl phosphate + Orthophosphate (R05627, EC 3.6.1.27). Catalysed by undecaprenyl-diphosphatase: uppP (NCTC13098_00878).
UDP-N-acetyl-D-glucosamine + di-trans,poly-cis-Undecaprenyl phosphate => N-Acetyl-alpha-D-glucosaminyl-diphospho-ditrans,octacis-undecaprenol. UDP-N-acetyl-D-glucosamine + di-trans,poly-cis-Undecaprenyl phosphate <=> N-Acetyl-alpha-D-glucosaminyl-diphospho-ditrans,octacis-undecaprenol + UMP (R12859, EC 2.7.8.33). Catalysed by UDP-GlcNAc:undecaprenyl-phosphate/decaprenyl-phosphate GlcNAc-1-phosphate transferase: wecA (NCTC13098_07041).
